Virion - Rotavirus - Merops nubicus (carmine bee-eater)
KEGG pathway mnb03271
Organism: Merops nubicus (carmine bee-eater) (Eukaryotes > Animals > Birds > other Telluraves)
Projected from a reference pathway through KEGG orthologs, so not all of it need apply to this organism.
Class: Genetic Information Processing > Information processing in viruses

Genes
* ITGA2 (103781532): integrin alpha-2 [K06481]
* ITGB1 (103776233): integrin beta-1 [K05719]
